Organism: Rattus norvegicus (translated from human by orthology)
Evidence: text mining, prediction, high-throughput screens or automatic expansion of pathway diagrams; not curated as such by hand

Text-mined or predicted regulation:
1. Tox induces transcription of [this gene product] [ExTRI; PMID 10632889, 11952906]
2. Neurod1 (Neurogenic differentiation factor 1) represses transcription of [this gene product] [GEREDB; PMID 15456728]
3. Nfic induces transcription of [this gene product] [ExTRI; PMID 10762365]

Target: Omp
Identifier: P08523
Protein name: Olfactory marker protein